L-proline biosynthesis in Thermincola carboxydiphila JR

Class: Amino-acid biosynthesis. Proteins placed by automatic annotation (unreviewed entries).

Sub-pathway: L-glutamate 5-semialdehyde from L-glutamate
Step 1 of 2: glutamate 5-kinase (EC 2.7.2.11). Genes: proB (TherJR_2518, D5XBC6)
  L-glutamate + ATP = L-glutamyl 5-phosphate + ADP [RHEA:14877]
Step 2 of 2: glutamate-5-semialdehyde dehydrogenase (EC 1.2.1.41). Genes: proA (TherJR_2517, D5XBC5)
  L-glutamate 5-semialdehyde + phosphate + NADP(+) = L-glutamyl 5-phosphate + NADPH + H(+) [RHEA:19541]

Sub-pathway: L-proline from L-glutamate 5-semialdehyde
Step 1 of 1: pyrroline-5-carboxylate reductase (EC 1.5.1.2). Genes: proC (TherJR_2122, D5X963)
  L-proline + NAD(+) = (S)-1-pyrroline-5-carboxylate + NADH + 2 H(+) [RHEA:14105]
  L-proline + NADP(+) = (S)-1-pyrroline-5-carboxylate + NADPH + 2 H(+) [RHEA:14109]
